L-leucine biosynthesis in Micromonospora deserti

Class: Amino-acid biosynthesis. Proteins placed by automatic annotation (unreviewed entries).

Sub-pathway: L-leucine from 3-methyl-2-oxobutanoate
Step 1 of 4: 2-isopropylmalate synthase (EC 2.3.3.13). Genes: leuA (C1I99_31115, A0A2W2C591)
  3-methyl-2-oxobutanoate + acetyl-CoA + H2O = (2S)-2-isopropylmalate + CoA + H(+) [RHEA:21524]
Step 2 of 4: 3-isopropylmalate dehydratase (EC 4.2.1.33). Genes: leuC (C1I99_12690, A0A2W2DG52), leuD (C1I99_12685, A0A2W2DNU0)
  (2R,3S)-3-isopropylmalate = (2S)-2-isopropylmalate [RHEA:32287]
Step 4 of 4: branched-chain-amino-acid transaminase (EC 2.6.1.42). Genes: C1I99_15015 (A0A2W2DKL7)
  L-valine + 2-oxoglutarate = 3-methyl-2-oxobutanoate + L-glutamate [RHEA:24813]
  L-leucine + 2-oxoglutarate = 4-methyl-2-oxopentanoate + L-glutamate [RHEA:18321]
  L-isoleucine + 2-oxoglutarate = (S)-3-methyl-2-oxopentanoate + L-glutamate [RHEA:24801]
